Lipid metabolism > fatty acid biosynthesis > mitochondrial fatty acid synthase (mtFAS) system > phosphopantetheinyl transferase (mtPPT)
Schrenkiella parvula, MapMan bin assignment (PLAZA 5.0)

Identifier: 5.1.5.2
Parent bin: Lipid metabolism > fatty acid biosynthesis > mitochondrial fatty acid synthase (mtFAS) system

Genes assigned to this bin (2):
- Sp3g09700
- Sp3g13570
